# Protein modification > phosphorylation > TKL protein kinase superfamily > protein kinase (Extensin)

Organism: Citrus clementina
Source: MapMan bin assignment (PLAZA 5.0)

Genes assigned to this bin (6):
LOC18046406, LOC18051957, LOC18054431, LOC18036701, LOC18048552, LOC18040434

Identifier: 18.4.1.18
Parent bin: Protein modification > phosphorylation > TKL protein kinase superfamily
